IMP biosynthesis via de novo pathway in Rubrobacter xylanophilus DSM 9941

Class: Purine metabolism. Proteins placed by automatic annotation (unreviewed entries).

Sub-pathway: IMP from 5-formamido-1-(5-phospho-D-ribosyl)imidazole-4-carboxamide
Step 1 of 1: IMP cyclohydrolase (EC 3.5.4.10); phosphoribosylaminoimidazolecarboxamide formyltransferase (EC 2.1.2.3). Genes: purH (Rxyl_1000, Q1AXB2)
  IMP + H2O = 5-formamido-1-(5-phospho-D-ribosyl)imidazole-4-carboxamide [RHEA:18445]
  (6R)-10-formyltetrahydrofolate + 5-amino-1-(5-phospho-beta-D-ribosyl)imidazole-4-carboxamide = 5-formamido-1-(5-phospho-D-ribosyl)imidazole-4-carboxamide + (6S)-5,6,7,8-tetrahydrofolate [RHEA:22192]

Sub-pathway: N(1)-(5-phospho-D-ribosyl)glycinamide from 5-phospho-alpha-D-ribose 1-diphosphate
Step 1 of 2: amidophosphoribosyltransferase (EC 2.4.2.14). Genes: purF (Rxyl_0997, Q1AXB5)
  5-phospho-beta-D-ribosylamine + L-glutamate + diphosphate = 5-phospho-alpha-D-ribose 1-diphosphate + L-glutamine + H2O [RHEA:14905]
Step 2 of 2: phosphoribosylamine--glycine ligase (EC 6.3.4.13). Genes: purD (Rxyl_0991, Q1AXC1)
  5-phospho-beta-D-ribosylamine + glycine + ATP = N(1)-(5-phospho-beta-D-ribosyl)glycinamide + ADP + phosphate + H(+) [RHEA:17453]

Sub-pathway: N(2)-formyl-N(1)-(5-phospho-D-ribosyl)glycinamide from N(1)-(5-phospho-D-ribosyl)glycinamide (10-formyl THF route)
Step 1 of 1: phosphoribosylglycinamide formyltransferase 1 (EC 2.1.2.2). Genes: purN (Rxyl_0999, Q1AXB3)
  N(1)-(5-phospho-beta-D-ribosyl)glycinamide + (6R)-10-formyltetrahydrofolate = N(2)-formyl-N(1)-(5-phospho-beta-D-ribosyl)glycinamide + (6S)-5,6,7,8-tetrahydrofolate + H(+) [RHEA:15053]

Sub-pathway: 5-amino-1-(5-phospho-D-ribosyl)imidazole from N(2)-formyl-N(1)-(5-phospho-D-ribosyl)glycinamide
Step 1 of 2: phosphoribosylformylglycinamidine synthase (EC 6.3.5.3). Genes: purL (Rxyl_0996, Q1AXB6), purS (Rxyl_0994, Q1AXB8)
  N(2)-formyl-N(1)-(5-phospho-beta-D-ribosyl)glycinamide + L-glutamine + ATP + H2O = 2-formamido-N(1)-(5-O-phospho-beta-D-ribosyl)acetamidine + L-glutamate + ADP + phosphate + H(+) [RHEA:17129]
Step 2 of 2: phosphoribosylformylglycinamidine cyclo-ligase (EC 6.3.3.1). Genes: purM (Rxyl_0998, Q1AXB4)
  2-formamido-N(1)-(5-O-phospho-beta-D-ribosyl)acetamidine + ATP = 5-amino-1-(5-phospho-beta-D-ribosyl)imidazole + ADP + phosphate + H(+) [RHEA:23032]

Sub-pathway: 5-amino-1-(5-phospho-D-ribosyl)imidazole-4-carboxylate from 5-amino-1-(5-phospho-D-ribosyl)imidazole (N5-CAIR route)
Step 1 of 2: 5-(carboxyamino)imidazole ribonucleotide synthase (EC 6.3.4.18). Genes: purK (Rxyl_0254, Q1AZE7)
  5-amino-1-(5-phospho-beta-D-ribosyl)imidazole + hydrogencarbonate + ATP = 5-carboxyamino-1-(5-phospho-D-ribosyl)imidazole + ADP + phosphate + 2 H(+) [RHEA:19317]
Step 2 of 2: 5-(carboxyamino)imidazole ribonucleotide mutase (EC 5.4.99.18). Genes: purE (Rxyl_0253, Q1AZE8)
  5-carboxyamino-1-(5-phospho-D-ribosyl)imidazole + H(+) = 5-amino-1-(5-phospho-D-ribosyl)imidazole-4-carboxylate [RHEA:13193]

Sub-pathway: 5-amino-1-(5-phospho-D-ribosyl)imidazole-4-carboxamide from 5-amino-1-(5-phospho-D-ribosyl)imidazole-4-carboxylate
Step 1 of 2: phosphoribosylaminoimidazolesuccinocarboxamide synthase (EC 6.3.2.6). Genes: purC (Rxyl_0993, Q1AXB9)
  5-amino-1-(5-phospho-D-ribosyl)imidazole-4-carboxylate + L-aspartate + ATP = (2S)-2-[5-amino-1-(5-phospho-beta-D-ribosyl)imidazole-4-carboxamido]succinate + ADP + phosphate + 2 H(+) [RHEA:22628]
Step 2 of 2: adenylosuccinate lyase (EC 4.3.2.2). Genes: Rxyl_0992 (Q1AXC0)
  (2S)-2-[5-amino-1-(5-phospho-beta-D-ribosyl)imidazole-4-carboxamido]succinate = 5-amino-1-(5-phospho-beta-D-ribosyl)imidazole-4-carboxamide + fumarate [RHEA:23920]
  N(6)-(1,2-dicarboxyethyl)-AMP = fumarate + AMP [RHEA:16853]
